Treponema pallidum subsp. pallidum PT_SIF1242

Carbohydrate-active enzymes of this genome, by CAZy family (locus or protein name [GenBank protein]).
Taxonomy ID: 161
Lineage: cellular organisms; Bacteria; Pseudomonadati; Spirochaetota; Spirochaetia; Treponematales; Treponemataceae; Treponema; Treponema pallidum
Glycoside Hydrolases (GH) in 5 proteins; GlycosylTransferases (GT) in 5 proteins; Carbohydrate-Binding Modules (CBM) in 7 proteins

GH23
  A8P40_00215 [AOF72330.1]
GH23+CBM50+CBM50
  A8P40_03090 [AOF73213.1]
GH57
  A8P40_01765 [AOF73180.1]
  A8P40_00765 [AOF72419.1]
GH63
  A8P40_04600 [AOF73046.1]
GT26
  A8P40_01415 [AOF72526.1]
GT28
  A8P40_02570 [AOF72710.1]
GT51
  A8P40_03510 [AOF72859.1]
GT119
  A8P40_02450 [AOF72692.1]
  A8P40_01905 [AOF72601.1]
CBM50
  A8P40_03515 [AOF73225.1]
  A8P40_01315 [AOF72512.1]
  A8P40_00805 [AOF72427.1]
  A8P40_00210 [AOF72329.1]
CBM50+CBM50
  A8P40_04275 [AOF72992.1]
  A8P40_02175 [AOF72647.1]